A KEGG organism pathway
Organism: Pseudomonas marincola (Prokaryotes > Bacteria > other Gammaproteobacteria > Pseudomonas)
Genes are placed on KEGG's reference pathway by orthology. The organism may not use every step.
Only part of this genome's gene assignments is listed here.

[Reaction sequence 1 (genes listed for only part of it)]
1) L-Glutamate => L-Glutamyl-tRNA(Glu). tRNA(Glu) + L-Glutamate + ATP <=> L-Glutamyl-tRNA(Glu) + Diphosphate + AMP (R05578, EC 6.1.1.17). Catalysed by glutamyl-tRNA synthetase: gltX (PMYSY11_2939).
2) L-Glutamyl-tRNA(Glu) => (S)-4-Amino-5-oxopentanoate. L-Glutamyl-tRNA(Glu) + NADPH + H+ <=> (S)-4-Amino-5-oxopentanoate + tRNA(Glu) + NADP+ (R04109, EC 1.2.1.70). Catalysed by glutamyl-tRNA reductase: hemA (PMYSY11_0819).
3) (S)-4-Amino-5-oxopentanoate => 5-Aminolevulinate. 5-Aminolevulinate <=> (S)-4-Amino-5-oxopentanoate (R02272, EC 5.4.3.8). Catalysed by glutamate-1-semialdehyde 2,1-aminomutase: hemL (PMYSY11_3514), PMYSY11_4445.
4) 5-Aminolevulinate => Porphobilinogen. 2 5-Aminolevulinate <=> Porphobilinogen + 2 H2O (R00036, EC 4.2.1.24). Catalysed by porphobilinogen synthase: hemB (PMYSY11_4210).
5) Porphobilinogen => Hydroxymethylbilane. 4 Porphobilinogen + H2O <=> Hydroxymethylbilane + 4 Ammonia (R00084, EC 2.5.1.61). Catalysed by hydroxymethylbilane synthase: hemC (PMYSY11_4228).
6) Hydroxymethylbilane => Uroporphyrinogen III. Hydroxymethylbilane <=> Uroporphyrinogen III + H2O (R03165, EC 4.2.1.75). Catalysed by uroporphyrinogen-III synthase: hemD (PMYSY11_4227).
7) Uroporphyrinogen III => Coproporphyrinogen III. Uroporphyrinogen III <=> Coproporphyrinogen III + 4 CO2 (R03197, EC 4.1.1.37). Catalysed by uroporphyrinogen decarboxylase: hemE (PMYSY11_4113).
8) Coproporphyrinogen III => Protoporphyrinogen IX. Coproporphyrinogen III + Oxygen <=> Protoporphyrinogen IX + 2 CO2 + 2 H2O (R03220, EC 1.3.3.3). Catalysed by coproporphyrinogen III oxidase: hemF (PMYSY11_0027). Alternatively: Coproporphyrinogen III + 2 S-Adenosyl-L-methionine <=> Protoporphyrinogen IX + 2 CO2 + 2 L-Methionine + 2 5'-Deoxyadenosine (R06895, EC 1.3.98.3). Catalysed by oxygen-independent coproporphyrinogen III oxidase: hemN (PMYSY11_2074).
9) Protoporphyrinogen IX => Protoporphyrin. Reaction R03222 or R09489 or R12605.
10) Protoporphyrin => Heme. Protoporphyrin + Fe2+ <=> Heme + 2 H+ (R00310, EC 4.98.1.1). Catalysed by protoporphyrin/coproporphyrin ferrochelatase: hemH (PMYSY11_1221).

[Reaction sequence 2]
1) Cob(II)yrinate a,c diamide => Adenosyl cobyrinate a,c diamide. 2 ATP + 2 Cob(II)yrinate a,c diamide + [Reduced NADPH---hemoprotein reductase] <=> 2 Triphosphate + 2 Adenosyl cobyrinate a,c diamide + [Oxidized NADPH---hemoprotein reductase] (R12184, EC 2.5.1.17). Catalysed by cob(I)alamin adenosyltransferase: cobO (PMYSY11_1138); cob(I)alamin adenosyltransferase: cobO (PMYSY11_2980).
2) Adenosyl cobyrinate a,c diamide => Adenosyl cobyrinate hexaamide. Adenosyl cobyrinate a,c diamide + 4 L-Glutamine + 4 ATP + 4 H2O <=> Adenosyl cobyrinate hexaamide + 4 L-Glutamate + 4 Orthophosphate + 4 ADP (R05225, EC 6.3.5.10). Catalysed by adenosylcobyric acid synthase: cobQ (PMYSY11_2975).
3) Adenosyl cobyrinate hexaamide => Adenosyl cobinamide. ATP + Adenosyl cobyrinate hexaamide + (R)-1-Aminopropan-2-ol <=> ADP + Orthophosphate + Adenosyl cobinamide (R07302, EC 6.3.1.10). Catalysed by cobalamin biosynthesis protein CobC: cobC (PMYSY11_2976); adenosylcobinamide-phosphate synthase: cobD (PMYSY11_2977).
4) Adenosyl cobinamide => Adenosyl cobinamide phosphate. Adenosyl cobinamide + ATP <=> Adenosyl cobinamide phosphate + ADP (R05221, EC 2.7.1.156). Catalysed by adenosylcobinamide kinase / adenosylcobinamide-phosphate guanylyltransferase: cobP (PMYSY11_2974). Alternatively: Adenosyl cobinamide + GTP <=> Adenosyl cobinamide phosphate + GDP (R06558, EC 2.7.1.156). Catalysed by adenosylcobinamide kinase / adenosylcobinamide-phosphate guanylyltransferase: cobP.
Alternative to steps 3-4: Adenosyl cobyrinate hexaamide => Adenosyl cobinamide phosphate. Adenosyl cobyrinate hexaamide + D-1-Aminopropan-2-ol O-phosphate + ATP <=> Adenosyl cobinamide phosphate + ADP + Orthophosphate (R06529, EC 6.3.1.10). Catalysed by cobalamin biosynthesis protein CobC: cobC; adenosylcobinamide-phosphate synthase: cobD.
5) Adenosyl cobinamide phosphate => Adenosine-GDP-cobinamide. Adenosyl cobinamide phosphate + GTP <=> Adenosine-GDP-cobinamide + Diphosphate (R05222, EC 2.7.7.62). Catalysed by adenosylcobinamide kinase / adenosylcobinamide-phosphate guanylyltransferase: cobP.
6) New starting compound: Dimethylbenzimidazole => N1-(5-Phospho-alpha-D-ribosyl)-5,6-dimethylbenzimidazole. Nicotinate D-ribonucleotide + Dimethylbenzimidazole <=> Nicotinate + N1-(5-Phospho-alpha-D-ribosyl)-5,6-dimethylbenzimidazole + H+ (R04148, EC 2.4.2.21). Catalysed by nicotinate-nucleotide--dimethylbenzimidazole phosphoribosyltransferase: cobT (PMYSY11_2973).
7) N1-(5-Phospho-alpha-D-ribosyl)-5,6-dimethylbenzimidazole => alpha-Ribazole. N1-(5-Phospho-alpha-D-ribosyl)-5,6-dimethylbenzimidazole + H2O <=> alpha-Ribazole + Orthophosphate (R04594, EC 3.1.3.73). Catalysed by alpha-ribazole phosphatase: PMYSY11_2972.
8) Adenosine-GDP-cobinamide + alpha-Ribazole => Cobamide coenzyme. Cobamide coenzyme + GMP <=> Adenosine-GDP-cobinamide + alpha-Ribazole (R05223, EC 2.7.8.26). Catalysed by adenosylcobinamide-GDP ribazoletransferase: cobS (PMYSY11_2971).

[Reaction sequence 3]
1) L-Glutamyl-tRNA(Glu) => (S)-4-Amino-5-oxopentanoate. Reaction R04109 (hemA), as in step 2 of reaction sequence 1.
2) (S)-4-Amino-5-oxopentanoate => 5-Aminolevulinate. Reaction R02272 (hemL, PMYSY11_4445), as in step 3 of reaction sequence 1.
3) 5-Aminolevulinate => Porphobilinogen. Reaction R00036 (hemB), as in step 4 of reaction sequence 1.
4) Porphobilinogen => Hydroxymethylbilane. Reaction R00084 (hemC), as in step 5 of reaction sequence 1.
5) Hydroxymethylbilane => Uroporphyrinogen III. Reaction R03165 (hemD), as in step 6 of reaction sequence 1.
6) Uroporphyrinogen III => Precorrin 2. 2 S-Adenosyl-L-methionine + Uroporphyrinogen III <=> 2 S-Adenosyl-L-homocysteine + Precorrin 2 (R03194, EC 2.1.1.107). Catalysed by uroporphyrin-III C-methyltransferase / precorrin-2 dehydrogenase / sirohydrochlorin ferrochelatase: cysG (PMYSY11_2355); uroporphyrin-III C-methyltransferase: cobA (PMYSY11_2548); uroporphyrin-III C-methyltransferase: PMYSY11_4226.
7) Precorrin 2 => Sirohydrochlorin. Precorrin 2 + NAD+ <=> Sirohydrochlorin + NADH + H+ (R03947, EC 1.3.1.76). Catalysed by uroporphyrin-III C-methyltransferase / precorrin-2 dehydrogenase / sirohydrochlorin ferrochelatase: cysG.
8) Sirohydrochlorin => Siroheme. Siroheme + 2 H+ <=> Fe2+ + Sirohydrochlorin (R02864, EC 4.99.1.4). Catalysed by uroporphyrin-III C-methyltransferase / precorrin-2 dehydrogenase / sirohydrochlorin ferrochelatase: cysG.

[Further reactions]
Cobyrinate => Cob(II)yrinate a,c diamide. Cobyrinate + 2 L-Glutamine + 2 ATP + 2 H2O <=> Cob(II)yrinate a,c diamide + 2 L-Glutamate + 2 ADP + 2 Orthophosphate (R05815, EC 6.3.5.11). Catalysed by cobyrinic acid a,c-diamide synthase: cobB (PMYSY11_2979).
Hydrogenobyrinate => Hydrogenobyrinate a,c diamide. Hydrogenobyrinate + 2 L-Glutamine + 2 ATP + 2 H2O <=> Hydrogenobyrinate a,c diamide + 2 Orthophosphate + 2 L-Glutamate + 2 ADP (R05224, EC 6.3.5.9). Catalysed by cobyrinic acid a,c-diamide synthase: cobB.
Hydrogenobyrinate a,c diamide => Cob(II)yrinate a,c diamide. Hydrogenobyrinate a,c diamide + Cobalt ion + ATP + H2O <=> Cob(II)yrinate a,c diamide + Orthophosphate + ADP + H+ (R05227, EC 6.6.1.2). Catalysed by cobaltochelatase CobS: cobS (PMYSY11_0926); cobaltochelatase CobT: PMYSY11_0925.
Coproporphyrin III => Fe-coproporphyrin III. Fe-coproporphyrin III + 2 H+ <=> Coproporphyrin III + Fe2+ (R11329, EC 4.99.1.9). Catalysed by protoporphyrin/coproporphyrin ferrochelatase: hemH.
Cob(I)yrinate a,c diamide => Adenosyl cobyrinate a,c diamide. Cob(I)yrinate a,c diamide + ATP <=> Adenosyl cobyrinate a,c diamide + Triphosphate (R05220, EC 2.5.1.17). Catalysed by cob(I)alamin adenosyltransferase: cobO; cob(I)alamin adenosyltransferase: cobO.
Uroporphyrinogen I => Coproporphyrinogen I. Uroporphyrinogen I <=> Coproporphyrinogen I + 4 CO2 (R04972, EC 4.1.1.37). Catalysed by uroporphyrinogen decarboxylase: hemE.
Fe2+ => Fe3+. Oxygen + 4 Fe2+ + 4 H+ <=> 4 Fe3+ + 2 H2O (R00078, EC 1.16.3.1). Catalysed by bacterioferritin: bfr (PMYSY11_0732), bfr (PMYSY11_3127).
Heme => Heme O. Heme + H2O + trans,trans-Farnesyl diphosphate <=> Heme O + Diphosphate (R07411, EC 2.5.1.141). Catalysed by heme o synthase: cyoE (PMYSY11_0333), cyoE (PMYSY11_3576).
Heme O => Heme A. Heme O + H2O + 2 Acceptor <=> Heme A + 2 Reduced acceptor (R07412, EC 1.17.99.9). Catalysed by heme a synthase: PMYSY11_0334.
Heme => Biliverdin-IX-delta + Fe2+. Heme + 3 Reduced acceptor + 3 Oxygen <=> Biliverdin-IX-delta + CO + Fe2+ + 3 Acceptor + 3 H2O (R11816, EC 1.14.99.58). Catalysed by heme oxygenase (biliverdin-IX-beta and delta-forming): PMYSY11_1152.
Heme => Biliverdin-IX-beta + Fe2+. Heme + 3 Reduced acceptor + 3 Oxygen <=> Biliverdin-IX-beta + CO + Fe2+ + 3 Acceptor + 3 H2O (R11817, EC 1.14.99.58). Catalysed by heme oxygenase (biliverdin-IX-beta and delta-forming): PMYSY11_1152.
Cob(I)alamin => Cobamide coenzyme. ATP + Cob(I)alamin <=> Triphosphate + Cobamide coenzyme (R01492, EC 2.5.1.17). Catalysed by cob(I)alamin adenosyltransferase: cobO; cob(I)alamin adenosyltransferase: cobO.
Cobinamide => Adenosyl cobinamide. ATP + Cobinamide <=> Triphosphate + Adenosyl cobinamide (R07268, EC 2.5.1.17). Catalysed by cob(I)alamin adenosyltransferase: cobO; cob(I)alamin adenosyltransferase: cobO.

The pathway described above: Porphyrin metabolism - Pseudomonas marincola
KEGG pathway pmao00860
Class: Metabolism > Metabolism of cofactors and vitamins

[Modules complete in this genome]
Heme biosynthesis, plants and bacteria, glutamate => heme (M00121)
Cobalamin biosynthesis, cobyrinate a,c-diamide => cobalamin (M00122)
Siroheme biosynthesis, glutamyl-tRNA => siroheme (M00846)
